One subsystem of EMBL GEMs Streptomyces pathocidini NRRL B 24287, a genome-scale metabolic model of Streptomyces pathocidini NRRL B 24287: 11 reactions and 2 genes.
The model file names no subsystems; reactions are grouped by the subsystem or pathway that their identifiers have in BiGG, VMH, KEGG or MetaCyc, so a group may be only a fragment of its pathway.

1. 4-hydroxybenzaldehyde transport via diffusion (extracellular to periplasm)
   4-Hydroxybenzaldehyde [extracellular space] ⇌ 4-Hydroxybenzaldehyde [periplasm]
   Genes: WP_055473698.1

2. N-acetylneuraminate transport via diffusion (extracellular to periplasm)
   N-Acetylneuraminate [extracellular space] ⇌ N-Acetylneuraminate [periplasm]

3. Arsenate transporter (extracellular to periplasm)
   Arsenate [extracellular space] ⇌ Arsenate [periplasm]
   Genes: WP_055473698.1

4. Benzaldehyde transport via diffusion (Extra-organism to periplasm)
   Benzaldehyde [periplasm] ⇌ Benzaldehyde [extracellular space]
   Genes: WP_055473698.1

5. Deoxyadenosine transport via diffusion (extracellular to periplasm)
   Deoxyadenosine [extracellular space] ⇌ Deoxyadenosine [periplasm]

6. Deoxycytidine transport via diffusion (extracellular to periplasm)
   Deoxycytidine [extracellular space] ⇌ Deoxycytidine [periplasm]

7. Guanine transport via diffusion (extracellular to periplasm)
   Guanine [extracellular space] ⇌ Guanine [periplasm]
   Genes: WP_055473698.1

8. 4-hydroxyphenylacetate transport via diffusion (extracellular to periplasm)
   4-Hydroxyphenylacetate [extracellular space] ⇌ 4-Hydroxyphenylacetate [periplasm]
   Genes: WP_055474257.1

9. Oxalate:Formate antiporter (extracellular to periplasm)
   Oxalate [extracellular space] ⇌ Oxalate [periplasm]
   Genes: WP_055473698.1

10. Protoheme transport irreversible out via diffusion (periplasm to extracellular)
   Protoheme [periplasm] → Protoheme [extracellular space]

11. Toluene  outer membrane porin transport
   Toluene [extracellular space] ⇌ Toluene [periplasm]
   Genes: WP_055473698.1

Genes: WP_055473698.1, WP_055474257.1

Subsystem: Transport, Outer Membrane